MapMan bin: Lipid metabolism > sphingolipid biosynthesis > glycosylinositol phosphorylceramide (GIPC) biosynthesis > inositol phosphorylceramide glucuronosyltransferase (IPUT1)
Species: Cucumis sativus L.
Database: MapMan bin assignment (PLAZA 5.0)
Identifier: 5.4.14.2
Parent bin: Lipid metabolism > sphingolipid biosynthesis > glycosylinositol phosphorylceramide (GIPC) biosynthesis

Genes assigned to this bin (1):
- CsaV3_2G010010
